Type III secretion system in Methylocaldum marinum S8

Genome GCF_003584645.1 (Gammaproteobacteria); 6 of 37 orthologous groups present.

- FlgN, Flagellar biosynthesis/type III secretory pathway chaperone FlgN (COG3418): sS8_RS03105 (WP_119628377.1, 161 aa)
- MltE, Lytic murein transglycosylase or regulatory protein (may contain LysM/invasin domain), includes type III secretion system proteins IagB/IpgF/YsaH (COG0741): sS8_RS06590 (WP_232020542.1, 427 aa), sS8_RS18470 (WP_232020353.1, 278 aa), sS8_RS22795 (WP_119631777.1, 204 aa), sS8_RS25570 (WP_170161263.1, 570 aa)
- SctL, Flagellar biosynthesis/Type III secretion system stator protein FliH/YscL/OrgB/HrpE, SctL family (COG1317): sS8_RS04595 (WP_119628620.1, 237 aa)
- SctN, Flagellar biosynthesis/Type III secretion system ATPase FliI/YscN/InvC/EscN, SctN family (COG1157): sS8_RS04600 (WP_119628621.1, 453 aa)
- SctQ, Flagellar biosynthesis/Type III secretion system protein FliN/YscQ/SpaO/HrcQ, SctQ family (COG1886): sS8_RS11525 (WP_119629768.1, 158 aa)
- YlqH, Type III secretion system substrate exporter, FlhB-like (COG2257): sS8_RS26150 (WP_119632326.1, 94 aa)
Not found in this genome: LcrH (COG6021), LcrQ (COG6030), SctA (COG6009), SctB (COG6010), SctD (COG6011), SctE (COG5613), SctF (COG6012), SctG (COG3126), SctI (COG6013), SctJ (COG4669), SctK (COG6014), SctO (COG6015), SctP (COG6016), SctR (COG4790), SctS (COG4794), SctT (COG4791), SctU (COG4792), SctV (COG4789), SctW (COG6017), SycN (COG6023), TyeA (COG6024), YopE (COG6025), YopH (COG5599), YopM (COG4886), YopP (COG6026), YopR (COG6028), YopT (COG6029), YscB (COG6020), YscE (COG6019), YscG (COG6018), YscX (COG6022)
